Redox homeostasis > glutathione-based redox regulation > glutathione biosynthesis > gamma-glutamyl:cysteine ligase
Populus trichocarpa, MapMan bin assignment (PLAZA 5.0)

Identifier: 10.3.1.1
Parent bin: Redox homeostasis > glutathione-based redox regulation > glutathione biosynthesis

Genes assigned to this bin (2):
- LOC7458171 (glutamate--cysteine ligase, chloroplastic)
- LOC7472768 (glutamate--cysteine ligase, chloroplastic)
